A KEGG organism pathway
Organism: Rahnella sikkimica (Prokaryotes > Bacteria > Enterobacteria > Rahnella)
Genes are placed on KEGG's reference pathway by orthology. The organism may not use every step.

## Reaction sequence 1
Step 1: L-Arginine => N2-Succinyl-L-arginine. Succinyl-CoA + L-Arginine <=> CoA + N2-Succinyl-L-arginine (R00832, EC 2.3.1.109). Catalysed by arginine N-succinyltransferase: BV494_03380.
Step 2: N2-Succinyl-L-arginine => N2-Succinyl-L-ornithine. N2-Succinyl-L-arginine + 2 H2O <=> N2-Succinyl-L-ornithine + CO2 + 2 Ammonia (R04189, EC 3.5.3.23). Catalysed by succinylarginine dihydrolase: BV494_03390.
Step 3: N2-Succinyl-L-ornithine => N-Succinyl-L-glutamate 5-semialdehyde. N2-Succinyl-L-ornithine + 2-Oxoglutarate <=> N-Succinyl-L-glutamate 5-semialdehyde + L-Glutamate (R04217, EC 2.6.1.81). Catalysed by succinylornithine aminotransferase: BV494_03375.
Step 4: N-Succinyl-L-glutamate 5-semialdehyde => N-Succinyl-L-glutamate. N-Succinyl-L-glutamate 5-semialdehyde + NAD+ + H2O <=> N-Succinyl-L-glutamate + NADH + H+ (R05049, EC 1.2.1.71). Catalysed by succinylglutamic semialdehyde dehydrogenase: BV494_03385.
Step 5: N-Succinyl-L-glutamate => L-Glutamate. N-Succinyl-L-glutamate + H2O <=> L-Glutamate + Succinate (R00411, EC 3.5.1.96). Catalysed by succinylglutamate desuccinylase: BV494_03395.

## Reaction sequence 2
Step 1: L-Glutamate => L-Glutamyl 5-phosphate. ATP + L-Glutamate <=> ADP + L-Glutamyl 5-phosphate (R00239, EC 2.7.2.11). Catalysed by glutamate 5-kinase: BV494_00075.
Step 2: L-Glutamyl 5-phosphate => L-Glutamate 5-semialdehyde. L-Glutamate 5-semialdehyde + Orthophosphate + NADP+ <=> L-Glutamyl 5-phosphate + NADPH + H+ (R03313, EC 1.2.1.41). Catalysed by glutamate-5-semialdehyde dehydrogenase: BV494_00080.
Step 3: L-Glutamate 5-semialdehyde <=> (S)-1-Pyrroline-5-carboxylate. L-Glutamate 5-semialdehyde <=> (S)-1-Pyrroline-5-carboxylate + H2O (R03314). Non-enzymatic.
Step 4: (S)-1-Pyrroline-5-carboxylate <=> L-Proline. L-Proline + NADP+ <=> (S)-1-Pyrroline-5-carboxylate + NADPH + H+ (R01251, EC 1.5.1.2). Catalysed by pyrroline-5-carboxylate reductase: BV494_00230, BV494_12740.

## Reaction sequence 3
Step 1: L-Proline => (S)-1-Pyrroline-5-carboxylate. L-Proline + Quinone <=> (S)-1-Pyrroline-5-carboxylate + Hydroquinone (R01253, EC 1.5.5.2). Catalysed by RHH-type transcriptional regulator, proline utilization regulon repressor / proline dehydrogenase / delta 1-pyrroline-5-carboxylate dehydrogenase: putA (BV494_06920).
Step 2: (S)-1-Pyrroline-5-carboxylate <=> L-Glutamate 5-semialdehyde. L-Glutamate 5-semialdehyde <=> (S)-1-Pyrroline-5-carboxylate + H2O (R03314). Non-enzymatic.
Step 3: L-Glutamate 5-semialdehyde => L-Glutamate. L-Glutamate 5-semialdehyde + NADP+ + H2O <=> L-Glutamate + NADPH + H+ (R13148, EC 1.2.1.88). Catalysed by RHH-type transcriptional regulator, proline utilization regulon repressor / proline dehydrogenase / delta 1-pyrroline-5-carboxylate dehydrogenase: putA.

## Reaction sequence 4 (genes listed for only part of it)
Step 1: L-Arginine => Agmatine. L-Arginine <=> Agmatine + CO2 (R00566, EC 4.1.1.19). Catalysed by arginine decarboxylase: BV494_01410; arginine decarboxylase: BV494_12685.
Step 2: Agmatine => Putrescine. Reaction R01157. No gene is listed for this step.
Step 3: New starting compound: S-Adenosyl-L-methionine => S-Adenosylmethioninamine. S-Adenosyl-L-methionine + H+ <=> S-Adenosylmethioninamine + CO2 (R00178, EC 4.1.1.50). Catalysed by S-adenosylmethionine decarboxylase: BV494_13275.
Step 4: S-Adenosylmethioninamine + Putrescine => Spermidine. S-Adenosylmethioninamine + Putrescine <=> 5'-Methylthioadenosine + Spermidine (R01920, EC 2.5.1.16). Catalysed by spermidine synthase: BV494_13270.

## Reaction sequence 5 (genes listed for only part of it)
Step 1: Putrescine => gamma-L-Glutamylputrescine. ATP + L-Glutamate + Putrescine <=> ADP + Orthophosphate + gamma-L-Glutamylputrescine (R07414, EC 6.3.1.11). Catalysed by gamma-glutamylputrescine synthase: BV494_03025, BV494_18795.
Step 2: gamma-L-Glutamylputrescine => gamma-Glutamyl-gamma-aminobutyraldehyde. gamma-L-Glutamylputrescine + H2O + Oxygen <=> gamma-Glutamyl-gamma-aminobutyraldehyde + Ammonia + Hydrogen peroxide (R07415, EC 1.4.3.-). Catalysed by gamma-glutamylputrescine oxidase: BV494_03010.
Step 3: gamma-Glutamyl-gamma-aminobutyraldehyde => 4-(L-gamma-Glutamylamino)butanoate. Reaction R07417 or R07418. No gene is listed for this step.
Step 4: 4-(L-gamma-Glutamylamino)butanoate => 4-Aminobutanoate. 4-(L-gamma-Glutamylamino)butanoate + H2O <=> 4-Aminobutanoate + L-Glutamate (R07419, EC 3.5.1.94). Catalysed by gamma-glutamyl-gamma-aminobutyrate hydrolase: BV494_03020.

## Further reactions
  N4-Acetylaminobutanal => 4-Acetamidobutanoate. N4-Acetylaminobutanal + NAD+ + H2O <=> 4-Acetamidobutanoate + NADH + H+ (R05050, EC 1.2.1.3). Catalysed by aldehyde dehydrogenase (NAD+): BV494_18695.
  L-Arginine <=> Guanidinoacetate. L-Arginine + Glycine <=> L-Ornithine + Guanidinoacetate (R00565, EC 2.1.4.1). Catalysed by glycine amidinotransferase: BV494_25605.
  (S)-1-Pyrroline-5-carboxylate <=> L-Proline. L-Proline + NAD+ <=> (S)-1-Pyrroline-5-carboxylate + NADH + H+ (R01248, EC 1.5.1.2). Catalysed by pyrroline-5-carboxylate reductase: BV494_00230, BV494_12740.
  L-Ornithine => Putrescine. L-Ornithine <=> Putrescine + CO2 (R00670, EC 4.1.1.17). Catalysed by ornithine decarboxylase: BV494_12800, BV494_13045.
  4-Guanidinobutanamide => 4-Guanidinobutanoate. 4-Guanidinobutanamide + H2O <=> 4-Guanidinobutanoate + Ammonia (R03180, EC 3.5.1.4). Catalysed by amidase: BV494_24255.
  4-Aminobutanoate => 4-Guanidinobutanoate. L-Arginine + 4-Aminobutanoate <=> L-Ornithine + 4-Guanidinobutanoate (R01989, EC 2.1.4.1). Catalysed by glycine amidinotransferase: BV494_25605.
  4-Aminobutyraldehyde => 4-Aminobutanoate. 4-Aminobutyraldehyde + NADP+ + H2O <=> 4-Aminobutanoate + NADPH + H+ (R01986, EC 1.2.1.3). Catalysed by aldehyde dehydrogenase (NAD+): BV494_18695.
  4-Aminobutyraldehyde => 4-Aminobutanoate. 4-Aminobutyraldehyde + NAD+ + H2O <=> 4-Aminobutanoate + NADH + H+ (R02549, EC 1.2.1.19, 1.2.1.3). Catalysed by aldehyde dehydrogenase (NAD+): BV494_18695; aminobutyraldehyde dehydrogenase: BV494_23765, BV494_23790.
  Putrescine => N-Acetylputrescine. Acetyl-CoA + Putrescine <=> CoA + N-Acetylputrescine (R01154, EC 2.3.1.57). Catalysed by diamine N-acetyltransferase: BV494_11480.
  Spermidine => 4-Aminobutyraldehyde. Spermidine + Oxygen + H2O <=> 1,3-Diaminopropane + 4-Aminobutyraldehyde + Hydrogen peroxide (R01914, EC 1.5.99.6). Catalysed by spermidine dehydrogenase: BV494_20915.
  Spermidine => 4-Aminobutyraldehyde. Spermidine + Acceptor + H2O <=> 1,3-Diaminopropane + 4-Aminobutyraldehyde + Reduced acceptor (R01915, EC 1.5.99.6). Catalysed by spermidine dehydrogenase: BV494_20915.
  Creatinine <=> Creatine. Creatinine + H2O <=> Creatine (R01884, EC 3.5.2.10). Catalysed by creatinine amidohydrolase: BV494_03985.
  Creatinine => N-Methylhydantoin. Creatinine + H2O <=> N-Methylhydantoin + Ammonia (R02922, EC 3.5.4.21). Catalysed by cytosine/creatinine deaminase: BV494_03995, BV494_15310.
  L-Glutamate 5-semialdehyde => L-Glutamate. L-Glutamate 5-semialdehyde + NAD+ + H2O <=> L-Glutamate + NADH + H+ (R00245, EC 1.2.1.88). Catalysed by RHH-type transcriptional regulator, proline utilization regulon repressor / proline dehydrogenase / delta 1-pyrroline-5-carboxylate dehydrogenase: putA.
  (S)-1-Pyrroline-5-carboxylate => L-Glutamate. (S)-1-Pyrroline-5-carboxylate + NAD+ + 2 H2O <=> L-Glutamate + NADH + H+ (R00707, EC 1.2.1.88). Catalysed by RHH-type transcriptional regulator, proline utilization regulon repressor / proline dehydrogenase / delta 1-pyrroline-5-carboxylate dehydrogenase: putA.
  L-1-Pyrroline-3-hydroxy-5-carboxylate => Hydroxyproline. Hydroxyproline + NAD+ <=> L-1-Pyrroline-3-hydroxy-5-carboxylate + NADH + H+ (R03291, EC 1.5.1.2). Catalysed by pyrroline-5-carboxylate reductase: BV494_00230, BV494_12740.
  L-1-Pyrroline-3-hydroxy-5-carboxylate => Hydroxyproline. Hydroxyproline + NADP+ <=> L-1-Pyrroline-3-hydroxy-5-carboxylate + NADPH + H+ (R03293, EC 1.5.1.2). Catalysed by pyrroline-5-carboxylate reductase: BV494_00230, BV494_12740.
  L-4-Hydroxyglutamate semialdehyde => L-erythro-4-Hydroxyglutamate. L-erythro-4-Hydroxyglutamate + NADH + H+ <=> L-4-Hydroxyglutamate semialdehyde + NAD+ + H2O (R05051, EC 1.2.1.88). Catalysed by RHH-type transcriptional regulator, proline utilization regulon repressor / proline dehydrogenase / delta 1-pyrroline-5-carboxylate dehydrogenase: putA.
  L-erythro-4-Hydroxyglutamate => (4R)-4-Hydroxy-2-oxoglutarate. L-erythro-4-Hydroxyglutamate + 2-Oxoglutarate <=> (4R)-4-Hydroxy-2-oxoglutarate + L-Glutamate (R05052, EC 2.6.1.1). Catalysed by aspartate aminotransferase: BV494_03235, BV494_22440; aspartate aminotransferase: BV494_02765.
  L-erythro-4-Hydroxyglutamate => (4R)-4-Hydroxy-2-oxoglutarate. D-Aspartate + (4R)-4-Hydroxy-2-oxoglutarate <=> Oxaloacetate + L-erythro-4-Hydroxyglutamate (R05053, EC 2.6.1.21). Catalysed by D-alanine transaminase: BV494_06750.
  L-1-Pyrroline-3-hydroxy-5-carboxylate => L-erythro-4-Hydroxyglutamate. L-1-Pyrroline-3-hydroxy-5-carboxylate + NAD+ + 2 H2O <=> L-erythro-4-Hydroxyglutamate + NADH + H+ (R04444, EC 1.2.1.88). Catalysed by RHH-type transcriptional regulator, proline utilization regulon repressor / proline dehydrogenase / delta 1-pyrroline-5-carboxylate dehydrogenase: putA.
  L-1-Pyrroline-3-hydroxy-5-carboxylate => L-erythro-4-Hydroxyglutamate. L-1-Pyrroline-3-hydroxy-5-carboxylate + NADP+ + 2 H2O <=> L-erythro-4-Hydroxyglutamate + NADPH + H+ (R04445, EC 1.2.1.88). Catalysed by RHH-type transcriptional regulator, proline utilization regulon repressor / proline dehydrogenase / delta 1-pyrroline-5-carboxylate dehydrogenase: putA.
  Peptide => L-Proline. Peptide + H2O <=> L-Proline + Peptide (R00135, EC 3.4.11.5). Catalysed by proline iminopeptidase: BV494_09360.

Name of this pathway: Arginine and proline metabolism - Rahnella sikkimica
KEGG pathway rox00330
Class: Metabolism > Amino acid metabolism

## Modules complete in this genome
  Proline biosynthesis, glutamate => proline (M00015)
  Arginine succinyltransferase pathway, arginine => glutamate (M00879)
  Proline degradation, proline => glutamate (M00970)
